Organism: Salinibacter ruber DSM 13855. Proteins placed by automatic annotation (unreviewed entries).

Member: cytochrome-c oxidase (EC 7.1.1.9). Genes: coxA1 (SRU_2099, Q2S0S6)
  4 Fe(II)-[cytochrome c] + O2 + 8 H(+)(in) = 4 Fe(III)-[cytochrome c] + 2 H2O + 4 H(+)(out) [RHEA:11436]

Pathway: oxidative phosphorylation (energy metabolism) in Salinibacter ruber DSM 13855.
